EMBL GEMs Roseibacterium elongatum DSM 19469 DFL 43: Lysine biosynthesis
Organism: Roseibacterium elongatum DSM 19469 DFL 43
3 reactions and 2 genes.
The model file names no subsystems; reactions are grouped by the subsystem or pathway that their identifiers have in BiGG, VMH, KEGG or MetaCyc, so a group may be only a fragment of its pathway.

reaction | equation | compartment | EC | gene rule | PMID
L-2,3,4,5-tetrahydrodipicolinate N2-acetyltransferase | Acetyl-CoA + H2O + 2,3,4,5-Tetrahydrodipicolinate -> CoA + N-Acetyl-L-2-amino-6-oxopimelate | cytosol | 2.3.1.89 | WP_025312349.1 | -
E N-acetyl-L,L-diaminopimelate aminotransferase | L-Glutamate + N-Acetyl-L-2-amino-6-oxopimelate <-> 2-Oxoglutarate + N6-Acetyl-LL-2,6-diaminoheptanedioate | cytosol | 2.6.1.- | WP_025312084.1 | -
N-acetyl-L,L-diaminopimelate deacetylase | H2O + N6-Acetyl-LL-2,6-diaminoheptanedioate <-> LL-2,6-Diaminoheptanedioate + Acetate | cytosol | 3.5.1.47 | - | -

Genes: WP_025312084.1, WP_025312349.1